One subsystem of ecYeastGEM_batch (ecModels, model), a genome-scale metabolic model of Saccharomyces cerevisiae S288C: 100 reactions and 16 genes.

1. IPS phospholipase C (No1)
   H2O [endoplasmic reticulum] + mannosylinositol phosphorylceramide A (C24) [endoplasmic reticulum] + 1.3228e-05 prot_P40015 [cytoplasm] → ceramide-1 (C24) [endoplasmic reticulum] + mannose-1D-myo-inositol 1-phosphate [endoplasmic reticulum]
   Genes: ISC1

2. ceramide-1 hydroxylase (24C) (No1)
   ceramide-1 (C24) [endoplasmic reticulum] + H+ [endoplasmic reticulum] + NADPH [endoplasmic reticulum] + oxygen [endoplasmic reticulum] + 3.0864e-07 prot_P38992 [cytoplasm] → ceramide-2 (C24) [endoplasmic reticulum] + H2O [endoplasmic reticulum] + NADP(+) [endoplasmic reticulum]
   Genes: SUR2

3. dihydroceramidase (No1)
   ceramide-2 (C24) [endoplasmic reticulum] + H2O [endoplasmic reticulum] + 1.7253e-06 prot_Q02896 [cytoplasm] → lignoceric acid [endoplasmic reticulum] + phytosphingosine [endoplasmic reticulum]
   Genes: YDC1

4. dihydroceramidase (No1)
   lignoceric acid [endoplasmic reticulum] + sphinganine [endoplasmic reticulum] + 1.7253e-06 prot_Q02896 [cytoplasm] → ceramide-1 (C24) [endoplasmic reticulum] + H2O [endoplasmic reticulum]
   Genes: YDC1

5. dihydroceramidase (reversible) (No1)
   ceramide-1 (C24) [endoplasmic reticulum] + H2O [endoplasmic reticulum] + 1.7253e-06 prot_Q02896 [cytoplasm] → lignoceric acid [endoplasmic reticulum] + sphinganine [endoplasmic reticulum]
   Genes: YDC1

6. phytoceramidase (No1)
   lignoceric acid [endoplasmic reticulum] + phytosphingosine [endoplasmic reticulum] + 1.7253e-06 prot_P38298 [cytoplasm] → ceramide-2 (C24) [endoplasmic reticulum] + H2O [endoplasmic reticulum]
   Genes: YPC1

7. ceramide-1 synthase (24C) (arm)
   sphinganine + tetracosanoyl-CoA → pmet_r_0263  (endoplasmic reticulum)
   Genes: (LAG1 and LIP1) or (LAC1 and LIP1)

8. ceramide-1 synthase (24C) (No1)
   pmet_r_0263 [endoplasmic reticulum] + 0.0046922 prot_P38703 [cytoplasm] + 0.0046922 prot_Q03579 [cytoplasm] → ceramide-1 (C24) [endoplasmic reticulum] + coenzyme A [endoplasmic reticulum] + H+ [endoplasmic reticulum]
   Genes: LAG1 and LIP1

9. ceramide-1 synthase (24C) (No2)
   pmet_r_0263 [endoplasmic reticulum] + 0.0046922 prot_Q03579 [cytoplasm] + 0.0046922 prot_P28496 [cytoplasm] → ceramide-1 (C24) [endoplasmic reticulum] + coenzyme A [endoplasmic reticulum] + H+ [endoplasmic reticulum]
   Genes: LAC1 and LIP1

10. ceramide-1 synthase (26C) (arm)
   hexacosanoyl-CoA + sphinganine → pmet_r_0264  (endoplasmic reticulum)
   Genes: (LAG1 and LIP1) or (LAC1 and LIP1)

11. ceramide-1 synthase (26C) (No1)
   0.0046922 prot_P38703 [cytoplasm] + 0.0046922 prot_Q03579 [cytoplasm] + pmet_r_0264 [endoplasmic reticulum] → ceramide-1 (C26) [endoplasmic reticulum] + coenzyme A [endoplasmic reticulum] + H+ [endoplasmic reticulum]
   Genes: LAG1 and LIP1

12. ceramide-1 hydroxylase (26C) (No1)
   ceramide-1 (C26) [endoplasmic reticulum] + H+ [endoplasmic reticulum] + NADPH [endoplasmic reticulum] + oxygen [endoplasmic reticulum] + 3.0864e-07 prot_P38992 [cytoplasm] → ceramide-2 (C26) [endoplasmic reticulum] + H2O [endoplasmic reticulum] + NADP(+) [endoplasmic reticulum]
   Genes: SUR2

13. dihydroceramidase (No1)
   ceramide-2 (C26) [endoplasmic reticulum] + H2O [endoplasmic reticulum] + 1.7253e-06 prot_Q02896 [cytoplasm] → cerotic acid [endoplasmic reticulum] + phytosphingosine [endoplasmic reticulum]
   Genes: YDC1

14. dihydroceramidase (No1)
   cerotic acid [endoplasmic reticulum] + sphinganine [endoplasmic reticulum] + 1.7253e-06 prot_Q02896 [cytoplasm] → ceramide-1 (C26) [endoplasmic reticulum] + H2O [endoplasmic reticulum]
   Genes: YDC1

15. dihydroceramidase (reversible) (No1)
   ceramide-1 (C26) [endoplasmic reticulum] + H2O [endoplasmic reticulum] + 1.7253e-06 prot_Q02896 [cytoplasm] → cerotic acid [endoplasmic reticulum] + sphinganine [endoplasmic reticulum]
   Genes: YDC1

16. phytosphingosine synthesis (No1)
   H+ [endoplasmic reticulum] + NADPH [endoplasmic reticulum] + oxygen [endoplasmic reticulum] + sphinganine [endoplasmic reticulum] + 3.0864e-07 prot_P38992 [cytoplasm] → H2O [endoplasmic reticulum] + NADP(+) [endoplasmic reticulum] + phytosphingosine [endoplasmic reticulum]
   Genes: SUR2

17. ceramide-2 synthase (24C) (arm)
   phytosphingosine + tetracosanoyl-CoA → pmet_r_0265  (endoplasmic reticulum)
   Genes: (LAG1 and LIP1) or (LAC1 and LIP1)

18. ceramide-2 synthase (24C) (No1)
   0.0046922 prot_P38703 [cytoplasm] + 0.0046922 prot_Q03579 [cytoplasm] + pmet_r_0265 [endoplasmic reticulum] → ceramide-2 (C24) [endoplasmic reticulum] + coenzyme A [endoplasmic reticulum] + H+ [endoplasmic reticulum]
   Genes: LAG1 and LIP1

19. ceramide-2 synthase (24C) (No2)
   0.0046922 prot_Q03579 [cytoplasm] + 0.0046922 prot_P28496 [cytoplasm] + pmet_r_0265 [endoplasmic reticulum] → ceramide-2 (C24) [endoplasmic reticulum] + coenzyme A [endoplasmic reticulum] + H+ [endoplasmic reticulum]
   Genes: LAC1 and LIP1

20. ceramide-2 synthase (26C) (arm)
   hexacosanoyl-CoA + phytosphingosine → pmet_r_0266  (endoplasmic reticulum)
   Genes: (LAG1 and LIP1) or (LAC1 and LIP1)

21. ceramide-2 synthase (26C) (No1)
   0.0046922 prot_P38703 [cytoplasm] + 0.0046922 prot_Q03579 [cytoplasm] + pmet_r_0266 [endoplasmic reticulum] → ceramide-2 (C26) [endoplasmic reticulum] + coenzyme A [endoplasmic reticulum] + H+ [endoplasmic reticulum]
   Genes: LAG1 and LIP1

22. ceramide-2 synthase (26C) (No2)
   0.0046922 prot_Q03579 [cytoplasm] + 0.0046922 prot_P28496 [cytoplasm] + pmet_r_0266 [endoplasmic reticulum] → ceramide-2 (C26) [endoplasmic reticulum] + coenzyme A [endoplasmic reticulum] + H+ [endoplasmic reticulum]
   Genes: LAC1 and LIP1

23. sphingolipid long chain base kinase (phytosphingosine) (arm)
   ATP + phytosphingosine → pmet_r_1006  (endoplasmic reticulum)
   Genes: LCB5 or LCB4

24. sphingolipid long chain base kinase (phytosphingosine) (No1)
   pmet_r_1006 [endoplasmic reticulum] + 0.0065053 prot_Q06147 [cytoplasm] → ADP [endoplasmic reticulum] + H+ [endoplasmic reticulum] + phytosphingosine 1-phosphate [endoplasmic reticulum]
   Genes: LCB5

25. Phytosphingosine phosphate lyase (No1)
   phytosphingosine 1-phosphate [endoplasmic reticulum] + 6.4599e-06 prot_Q05567 [cytoplasm] → 2-hydroxyhexadecanal [endoplasmic reticulum] + O-phosphoethanolamine [endoplasmic reticulum]
   Genes: DPL1

26. sphingoid base-phosphate phosphatase (phytosphingosine 1-phosphate) (arm)
   H2O + phytosphingosine 1-phosphate → pmet_r_1004  (endoplasmic reticulum)
   Genes: LCB3 or YSR3

27. sphingoid base-phosphate phosphatase (phytosphingosine 1-phosphate) (No1)
   pmet_r_1004 [endoplasmic reticulum] + 3.3347e-07 prot_P47013 [cytoplasm] → phosphate [endoplasmic reticulum] + phytosphingosine [endoplasmic reticulum]
   Genes: LCB3

28. sphingoid base-phosphate phosphatase (phytosphingosine 1-phosphate) (No2)
   pmet_r_1004 [endoplasmic reticulum] + 3.3347e-07 prot_P23501 [cytoplasm] → phosphate [endoplasmic reticulum] + phytosphingosine [endoplasmic reticulum]
   Genes: YSR3

29. sphingolipid long chain base kinase (phytosphingosine) (No2)
   pmet_r_1006 [endoplasmic reticulum] + 0.0065053 prot_Q12246 [cytoplasm] → ADP [endoplasmic reticulum] + H+ [endoplasmic reticulum] + phytosphingosine 1-phosphate [endoplasmic reticulum]
   Genes: LCB4

30. sphingolipid long chain base kinase (sphinganine) (arm)
   ATP + sphinganine → pmet_r_1007  (endoplasmic reticulum)
   Genes: LCB5 or LCB4

31. sphingolipid long chain base kinase (sphinganine) (No1)
   0.0065053 prot_Q06147 [cytoplasm] + pmet_r_1007 [endoplasmic reticulum] → ADP [endoplasmic reticulum] + H+ [endoplasmic reticulum] + sphinganine 1-phosphate [endoplasmic reticulum]
   Genes: LCB5

32. sphinganine phosphate lyase (No1)
   sphinganine 1-phosphate [endoplasmic reticulum] + 6.4599e-06 prot_Q05567 [cytoplasm] → hexadecanal [endoplasmic reticulum] + O-phosphoethanolamine [endoplasmic reticulum]
   Genes: DPL1

33. sphingoid base-phosphate phosphatase (sphinganine 1-phosphatase) (arm)
   H2O + sphinganine 1-phosphate → pmet_r_1005  (endoplasmic reticulum)
   Genes: LCB3 or YSR3

34. sphingoid base-phosphate phosphatase (sphinganine 1-phosphatase) (No1)
   3.3347e-07 prot_P47013 [cytoplasm] + pmet_r_1005 [endoplasmic reticulum] → phosphate [endoplasmic reticulum] + sphinganine [endoplasmic reticulum]
   Genes: LCB3

35. sphingoid base-phosphate phosphatase (sphinganine 1-phosphatase) (No2)
   3.3347e-07 prot_P23501 [cytoplasm] + pmet_r_1005 [endoplasmic reticulum] → phosphate [endoplasmic reticulum] + sphinganine [endoplasmic reticulum]
   Genes: YSR3

36. sphingolipid long chain base kinase (sphinganine) (No2)
   0.0065053 prot_Q12246 [cytoplasm] + pmet_r_1007 [endoplasmic reticulum] → ADP [endoplasmic reticulum] + H+ [endoplasmic reticulum] + sphinganine 1-phosphate [endoplasmic reticulum]
   Genes: LCB4

37. ceramide-1 synthase (26C) (No2)
   0.0046922 prot_Q03579 [cytoplasm] + 0.0046922 prot_P28496 [cytoplasm] + pmet_r_0264 [endoplasmic reticulum] → ceramide-1 (C26) [endoplasmic reticulum] + coenzyme A [endoplasmic reticulum] + H+ [endoplasmic reticulum]
   Genes: LAC1 and LIP1

38. IPS phospholipase C (No1)
   H2O [endoplasmic reticulum] + mannosylinositol phosphorylceramide A (C26) [endoplasmic reticulum] + 1.3228e-05 prot_P40015 [cytoplasm] → ceramide-1 (C26) [endoplasmic reticulum] + mannose-1D-myo-inositol 1-phosphate [endoplasmic reticulum]
   Genes: ISC1

39. IPS phospholipase C (No1)
   H2O [endoplasmic reticulum] + mannosylinositol phosphorylceramide B' (C24) [endoplasmic reticulum] + 1.3228e-05 prot_P40015 [cytoplasm] → ceramide-2' (C24) [endoplasmic reticulum] + mannose-1D-myo-inositol 1-phosphate [endoplasmic reticulum]
   Genes: ISC1

40. IPS phospholipase C (No1)
   H2O [endoplasmic reticulum] + mannosylinositol phosphorylceramide B' (C26) [endoplasmic reticulum] + 1.3228e-05 prot_P40015 [cytoplasm] → ceramide-2' (C26) [endoplasmic reticulum] + mannose-1D-myo-inositol 1-phosphate [endoplasmic reticulum]
   Genes: ISC1

41. IPS phospholipase C (No1)
   H2O [endoplasmic reticulum] + mannosylinositol phosphorylceramide B (C24) [endoplasmic reticulum] + 1.3228e-05 prot_P40015 [cytoplasm] → ceramide-2 (C24) [endoplasmic reticulum] + mannose-1D-myo-inositol 1-phosphate [endoplasmic reticulum]
   Genes: ISC1

42. IPS phospholipase C (No1)
   H2O [endoplasmic reticulum] + mannosylinositol phosphorylceramide B (C26) [endoplasmic reticulum] + 1.3228e-05 prot_P40015 [cytoplasm] → ceramide-2 (C26) [endoplasmic reticulum] + mannose-1D-myo-inositol 1-phosphate [endoplasmic reticulum]
   Genes: ISC1

43. IPS phospholipase C (No1)
   H2O [endoplasmic reticulum] + mannosylinositol phosphorylceramide C (C24) [endoplasmic reticulum] + 1.3228e-05 prot_P40015 [cytoplasm] → ceramide-3 (C24) [endoplasmic reticulum] + mannose-1D-myo-inositol 1-phosphate [endoplasmic reticulum]
   Genes: ISC1

44. IPS phospholipase C (No1)
   H2O [endoplasmic reticulum] + mannosylinositol phosphorylceramide C (C26) [endoplasmic reticulum] + 1.3228e-05 prot_P40015 [cytoplasm] → ceramide-3 (C26) [endoplasmic reticulum] + mannose-1D-myo-inositol 1-phosphate [endoplasmic reticulum]
   Genes: ISC1

45. IPS phospholipase C (No1)
   H2O [endoplasmic reticulum] + mannosylinositol phosphorylceramide D (C24) [endoplasmic reticulum] + 1.3228e-05 prot_P40015 [cytoplasm] → ceramide-4 (C24) [endoplasmic reticulum] + mannose-1D-myo-inositol 1-phosphate [endoplasmic reticulum]
   Genes: ISC1

46. IPS phospholipase C (No1)
   H2O [endoplasmic reticulum] + mannosylinositol phosphorylceramide D (C26) [endoplasmic reticulum] + 1.3228e-05 prot_P40015 [cytoplasm] → ceramide-4 (C26) [endoplasmic reticulum] + mannose-1D-myo-inositol 1-phosphate [endoplasmic reticulum]
   Genes: ISC1

47. IPS phospholipase C (No1)
   H2O [endoplasmic reticulum] + inositol phosphomannosylinositol phosphoceramide A (C24) [endoplasmic reticulum] + 1.3228e-05 prot_P40015 [cytoplasm] → ceramide-1 (C24) [endoplasmic reticulum] + mannose-(1D-myo-inositol 1-phosphate)2 [endoplasmic reticulum]
   Genes: ISC1

48. IPS phospholipase C (No1)
   H2O [endoplasmic reticulum] + inositol phosphomannosylinositol phosphoceramide A (C26) [endoplasmic reticulum] + 1.3228e-05 prot_P40015 [cytoplasm] → ceramide-1 (C26) [endoplasmic reticulum] + mannose-(1D-myo-inositol 1-phosphate)2 [endoplasmic reticulum]
   Genes: ISC1

49. IPS phospholipase C (No1)
   H2O [endoplasmic reticulum] + inositol phosphomannosylinositol phosphoceramide B' (C24) [endoplasmic reticulum] + 1.3228e-05 prot_P40015 [cytoplasm] → ceramide-2' (C24) [endoplasmic reticulum] + mannose-(1D-myo-inositol 1-phosphate)2 [endoplasmic reticulum]
   Genes: ISC1

50. IPS phospholipase C (No1)
   H2O [endoplasmic reticulum] + inositol phosphomannosylinositol phosphoceramide B' (C26) [endoplasmic reticulum] + 1.3228e-05 prot_P40015 [cytoplasm] → ceramide-2' (C26) [endoplasmic reticulum] + mannose-(1D-myo-inositol 1-phosphate)2 [endoplasmic reticulum]
   Genes: ISC1

51. IPS phospholipase C (No1)
   H2O [endoplasmic reticulum] + inositol phosphomannosylinositol phosphoceramide B (C24) [endoplasmic reticulum] + 1.3228e-05 prot_P40015 [cytoplasm] → ceramide-2 (C24) [endoplasmic reticulum] + mannose-(1D-myo-inositol 1-phosphate)2 [endoplasmic reticulum]
   Genes: ISC1

52. IPS phospholipase C (No1)
   H2O [endoplasmic reticulum] + inositol phosphomannosylinositol phosphoceramide B (C26) [endoplasmic reticulum] + 1.3228e-05 prot_P40015 [cytoplasm] → ceramide-2 (C26) [endoplasmic reticulum] + mannose-(1D-myo-inositol 1-phosphate)2 [endoplasmic reticulum]
   Genes: ISC1

53. IPS phospholipase C (No1)
   H2O [endoplasmic reticulum] + inositol phosphomannosylinositol phosphoceramide C (C24) [endoplasmic reticulum] + 1.3228e-05 prot_P40015 [cytoplasm] → ceramide-3 (C24) [endoplasmic reticulum] + mannose-(1D-myo-inositol 1-phosphate)2 [endoplasmic reticulum]
   Genes: ISC1

54. IPS phospholipase C (No1)
   H2O [endoplasmic reticulum] + inositol phosphomannosylinositol phosphoceramide C (C26) [endoplasmic reticulum] + 1.3228e-05 prot_P40015 [cytoplasm] → ceramide-3 (C26) [endoplasmic reticulum] + mannose-(1D-myo-inositol 1-phosphate)2 [endoplasmic reticulum]
   Genes: ISC1

55. IPS phospholipase C (No1)
   H2O [endoplasmic reticulum] + inositol phosphomannosylinositol phosphoceramide D (C24) [endoplasmic reticulum] + 1.3228e-05 prot_P40015 [cytoplasm] → ceramide-4 (C24) [endoplasmic reticulum] + mannose-(1D-myo-inositol 1-phosphate)2 [endoplasmic reticulum]
   Genes: ISC1

56. IPS phospholipase C (No1)
   H2O [endoplasmic reticulum] + inositol phosphomannosylinositol phosphoceramide D (C26) [endoplasmic reticulum] + 1.3228e-05 prot_P40015 [cytoplasm] → ceramide-4 (C26) [endoplasmic reticulum] + mannose-(1D-myo-inositol 1-phosphate)2 [endoplasmic reticulum]
   Genes: ISC1

57. IPS phospholipase C (No1)
   H2O [mitochondrion] + inositol-P-ceramide A (C24) [mitochondrion] + 1.3228e-05 prot_P40015 [cytoplasm] → 1D-myo-inositol 3-phosphate [mitochondrion] + ceramide-1 (C24) [mitochondrion] + 2 H+ [mitochondrion]
   Genes: ISC1

58. IPS phospholipase C (No1)
   H2O [mitochondrion] + inositol-P-ceramide A (C26) [mitochondrion] + 1.3228e-05 prot_P40015 [cytoplasm] → 1D-myo-inositol 3-phosphate [mitochondrion] + ceramide-1 (C26) [mitochondrion] + 2 H+ [mitochondrion]
   Genes: ISC1

59. IPS phospholipase C (No1)
   H2O [mitochondrion] + inositol-P-ceramide B' (C24) [mitochondrion] + 1.3228e-05 prot_P40015 [cytoplasm] → 1D-myo-inositol 3-phosphate [mitochondrion] + ceramide-2' (C24) [mitochondrion] + 2 H+ [mitochondrion]
   Genes: ISC1

60. IPS phospholipase C (No1)
   H2O [mitochondrion] + inositol-P-ceramide B' (C26) [mitochondrion] + 1.3228e-05 prot_P40015 [cytoplasm] → 1D-myo-inositol 3-phosphate [mitochondrion] + ceramide-2' (C26) [mitochondrion] + 2 H+ [mitochondrion]
   Genes: ISC1

61. IPS phospholipase C (No1)
   H2O [mitochondrion] + inositol-P-ceramide B (C24) [mitochondrion] + 1.3228e-05 prot_P40015 [cytoplasm] → 1D-myo-inositol 3-phosphate [mitochondrion] + ceramide-2 (C24) [mitochondrion] + 2 H+ [mitochondrion]
   Genes: ISC1

62. IPS phospholipase C (No1)
   H2O [mitochondrion] + inositol-P-ceramide B (C26) [mitochondrion] + 1.3228e-05 prot_P40015 [cytoplasm] → 1D-myo-inositol 3-phosphate [mitochondrion] + ceramide-2 (C26) [mitochondrion] + 2 H+ [mitochondrion]
   Genes: ISC1

63. IPS phospholipase C (No1)
   H2O [mitochondrion] + inositol-P-ceramide C (C24) [mitochondrion] + 1.3228e-05 prot_P40015 [cytoplasm] → 1D-myo-inositol 3-phosphate [mitochondrion] + ceramide-3 (C24) [mitochondrion] + 2 H+ [mitochondrion]
   Genes: ISC1

64. IPS phospholipase C (No1)
   H2O [mitochondrion] + inositol-P-ceramide C (C26) [mitochondrion] + 1.3228e-05 prot_P40015 [cytoplasm] → 1D-myo-inositol 3-phosphate [mitochondrion] + ceramide-3 (C26) [mitochondrion] + 2 H+ [mitochondrion]
   Genes: ISC1

65. IPS phospholipase C (No1)
   H2O [mitochondrion] + inositol-P-ceramide D (C24) [mitochondrion] + 1.3228e-05 prot_P40015 [cytoplasm] → 1D-myo-inositol 3-phosphate [mitochondrion] + ceramide-4 (C24) [mitochondrion] + 2 H+ [mitochondrion]
   Genes: ISC1

66. IPS phospholipase C (No1)
   H2O [mitochondrion] + inositol-P-ceramide D (C26) [mitochondrion] + 1.3228e-05 prot_P40015 [cytoplasm] → 1D-myo-inositol 3-phosphate [mitochondrion] + ceramide-4 (C26) [mitochondrion] + 2 H+ [mitochondrion]
   Genes: ISC1

67. IPS phospholipase C (No1)
   H2O [mitochondrion] + mannosylinositol phosphorylceramide A (C24) [mitochondrion] + 1.3228e-05 prot_P40015 [cytoplasm] → ceramide-1 (C24) [mitochondrion] + mannose-1D-myo-inositol 1-phosphate [mitochondrion]
   Genes: ISC1

68. IPS phospholipase C (No1)
   H2O [mitochondrion] + mannosylinositol phosphorylceramide A (C26) [mitochondrion] + 1.3228e-05 prot_P40015 [cytoplasm] → ceramide-1 (C26) [mitochondrion] + mannose-1D-myo-inositol 1-phosphate [mitochondrion]
   Genes: ISC1

69. IPS phospholipase C (No1)
   H2O [mitochondrion] + mannosylinositol phosphorylceramide B' (C24) [mitochondrion] + 1.3228e-05 prot_P40015 [cytoplasm] → ceramide-2' (C24) [mitochondrion] + mannose-1D-myo-inositol 1-phosphate [mitochondrion]
   Genes: ISC1

70. IPS phospholipase C (No1)
   H2O [mitochondrion] + mannosylinositol phosphorylceramide B' (C26) [mitochondrion] + 1.3228e-05 prot_P40015 [cytoplasm] → ceramide-2' (C26) [mitochondrion] + mannose-1D-myo-inositol 1-phosphate [mitochondrion]
   Genes: ISC1

71. IPS phospholipase C (No1)
   H2O [mitochondrion] + mannosylinositol phosphorylceramide B (C24) [mitochondrion] + 1.3228e-05 prot_P40015 [cytoplasm] → ceramide-2 (C24) [mitochondrion] + mannose-1D-myo-inositol 1-phosphate [mitochondrion]
   Genes: ISC1

72. IPS phospholipase C (No1)
   H2O [mitochondrion] + mannosylinositol phosphorylceramide B (C26) [mitochondrion] + 1.3228e-05 prot_P40015 [cytoplasm] → ceramide-2 (C26) [mitochondrion] + mannose-1D-myo-inositol 1-phosphate [mitochondrion]
   Genes: ISC1

73. IPS phospholipase C (No1)
   H2O [mitochondrion] + mannosylinositol phosphorylceramide C (C24) [mitochondrion] + 1.3228e-05 prot_P40015 [cytoplasm] → ceramide-3 (C24) [mitochondrion] + mannose-1D-myo-inositol 1-phosphate [mitochondrion]
   Genes: ISC1

74. IPS phospholipase C (No1)
   H2O [mitochondrion] + mannosylinositol phosphorylceramide C (C26) [mitochondrion] + 1.3228e-05 prot_P40015 [cytoplasm] → ceramide-3 (C26) [mitochondrion] + mannose-1D-myo-inositol 1-phosphate [mitochondrion]
   Genes: ISC1

75. IPS phospholipase C (No1)
   H2O [mitochondrion] + mannosylinositol phosphorylceramide D (C24) [mitochondrion] + 1.3228e-05 prot_P40015 [cytoplasm] → ceramide-4 (C24) [mitochondrion] + mannose-1D-myo-inositol 1-phosphate [mitochondrion]
   Genes: ISC1

76. IPS phospholipase C (No1)
   H2O [mitochondrion] + mannosylinositol phosphorylceramide D (C26) [mitochondrion] + 1.3228e-05 prot_P40015 [cytoplasm] → ceramide-4 (C26) [mitochondrion] + mannose-1D-myo-inositol 1-phosphate [mitochondrion]
   Genes: ISC1

77. IPS phospholipase C (No1)
   H2O [mitochondrion] + inositol phosphomannosylinositol phosphoceramide A (C24) [mitochondrion] + 1.3228e-05 prot_P40015 [cytoplasm] → ceramide-1 (C24) [mitochondrion] + mannose-(1D-myo-inositol 1-phosphate)2 [mitochondrion]
   Genes: ISC1

78. IPS phospholipase C (No1)
   H2O [mitochondrion] + inositol phosphomannosylinositol phosphoceramide A (C26) [mitochondrion] + 1.3228e-05 prot_P40015 [cytoplasm] → ceramide-1 (C26) [mitochondrion] + mannose-(1D-myo-inositol 1-phosphate)2 [mitochondrion]
   Genes: ISC1

79. IPS phospholipase C (No1)
   H2O [mitochondrion] + inositol phosphomannosylinositol phosphoceramide B' (C24) [mitochondrion] + 1.3228e-05 prot_P40015 [cytoplasm] → ceramide-2' (C24) [mitochondrion] + mannose-(1D-myo-inositol 1-phosphate)2 [mitochondrion]
   Genes: ISC1

80. IPS phospholipase C (No1)
   H2O [mitochondrion] + inositol phosphomannosylinositol phosphoceramide B' (C26) [mitochondrion] + 1.3228e-05 prot_P40015 [cytoplasm] → ceramide-2' (C26) [mitochondrion] + mannose-(1D-myo-inositol 1-phosphate)2 [mitochondrion]
   Genes: ISC1

81. IPS phospholipase C (No1)
   H2O [mitochondrion] + inositol phosphomannosylinositol phosphoceramide B (C24) [mitochondrion] + 1.3228e-05 prot_P40015 [cytoplasm] → ceramide-2 (C24) [mitochondrion] + mannose-(1D-myo-inositol 1-phosphate)2 [mitochondrion]
   Genes: ISC1

82. IPS phospholipase C (No1)
   H2O [mitochondrion] + inositol phosphomannosylinositol phosphoceramide B (C26) [mitochondrion] + 1.3228e-05 prot_P40015 [cytoplasm] → ceramide-2 (C26) [mitochondrion] + mannose-(1D-myo-inositol 1-phosphate)2 [mitochondrion]
   Genes: ISC1

83. IPS phospholipase C (No1)
   H2O [mitochondrion] + inositol phosphomannosylinositol phosphoceramide C (C24) [mitochondrion] + 1.3228e-05 prot_P40015 [cytoplasm] → ceramide-3 (C24) [mitochondrion] + mannose-(1D-myo-inositol 1-phosphate)2 [mitochondrion]
   Genes: ISC1

84. IPS phospholipase C (No1)
   H2O [mitochondrion] + inositol phosphomannosylinositol phosphoceramide C (C26) [mitochondrion] + 1.3228e-05 prot_P40015 [cytoplasm] → ceramide-3 (C26) [mitochondrion] + mannose-(1D-myo-inositol 1-phosphate)2 [mitochondrion]
   Genes: ISC1

85. IPS phospholipase C (No1)
   H2O [mitochondrion] + inositol phosphomannosylinositol phosphoceramide D (C24) [mitochondrion] + 1.3228e-05 prot_P40015 [cytoplasm] → ceramide-4 (C24) [mitochondrion] + mannose-(1D-myo-inositol 1-phosphate)2 [mitochondrion]
   Genes: ISC1

86. IPS phospholipase C (No1)
   H2O [mitochondrion] + inositol phosphomannosylinositol phosphoceramide D (C26) [mitochondrion] + 1.3228e-05 prot_P40015 [cytoplasm] → ceramide-4 (C26) [mitochondrion] + mannose-(1D-myo-inositol 1-phosphate)2 [mitochondrion]
   Genes: ISC1

87. IPS phospholipase C (No1)
   H2O [endoplasmic reticulum] + inositol-P-ceramide A (C24) [endoplasmic reticulum] + 1.3228e-05 prot_P40015 [cytoplasm] → 1D-myo-inositol 1-phosphate [endoplasmic reticulum] + ceramide-1 (C24) [endoplasmic reticulum] + 2 H+ [endoplasmic reticulum]
   Genes: ISC1

88. IPS phospholipase C (No1)
   H2O [endoplasmic reticulum] + inositol-P-ceramide A (C26) [endoplasmic reticulum] + 1.3228e-05 prot_P40015 [cytoplasm] → 1D-myo-inositol 1-phosphate [endoplasmic reticulum] + ceramide-1 (C26) [endoplasmic reticulum] + 2 H+ [endoplasmic reticulum]
   Genes: ISC1

89. IPS phospholipase C (No1)
   H2O [endoplasmic reticulum] + inositol-P-ceramide B' (C24) [endoplasmic reticulum] + 1.3228e-05 prot_P40015 [cytoplasm] → 1D-myo-inositol 1-phosphate [endoplasmic reticulum] + ceramide-2' (C24) [endoplasmic reticulum] + 2 H+ [endoplasmic reticulum]
   Genes: ISC1

90. IPS phospholipase C (No1)
   H2O [endoplasmic reticulum] + inositol-P-ceramide B' (C26) [endoplasmic reticulum] + 1.3228e-05 prot_P40015 [cytoplasm] → 1D-myo-inositol 1-phosphate [endoplasmic reticulum] + ceramide-2' (C26) [endoplasmic reticulum] + 2 H+ [endoplasmic reticulum]
   Genes: ISC1

91. IPS phospholipase C (No1)
   H2O [endoplasmic reticulum] + inositol-P-ceramide B (C24) [endoplasmic reticulum] + 1.3228e-05 prot_P40015 [cytoplasm] → 1D-myo-inositol 1-phosphate [endoplasmic reticulum] + ceramide-2 (C24) [endoplasmic reticulum] + 2 H+ [endoplasmic reticulum]
   Genes: ISC1

92. IPS phospholipase C (No1)
   H2O [endoplasmic reticulum] + inositol-P-ceramide B (C26) [endoplasmic reticulum] + 1.3228e-05 prot_P40015 [cytoplasm] → 1D-myo-inositol 1-phosphate [endoplasmic reticulum] + ceramide-2 (C26) [endoplasmic reticulum] + 2 H+ [endoplasmic reticulum]
   Genes: ISC1

93. IPS phospholipase C (No1)
   H2O [endoplasmic reticulum] + inositol-P-ceramide C (C24) [endoplasmic reticulum] + 1.3228e-05 prot_P40015 [cytoplasm] → 1D-myo-inositol 1-phosphate [endoplasmic reticulum] + ceramide-3 (C24) [endoplasmic reticulum] + 2 H+ [endoplasmic reticulum]
   Genes: ISC1

94. IPS phospholipase C (No1)
   H2O [endoplasmic reticulum] + inositol-P-ceramide C (C26) [endoplasmic reticulum] + 1.3228e-05 prot_P40015 [cytoplasm] → 1D-myo-inositol 1-phosphate [endoplasmic reticulum] + ceramide-3 (C26) [endoplasmic reticulum] + 2 H+ [endoplasmic reticulum]
   Genes: ISC1

95. IPS phospholipase C (No1)
   H2O [endoplasmic reticulum] + inositol-P-ceramide D (C24) [endoplasmic reticulum] + 1.3228e-05 prot_P40015 [cytoplasm] → 1D-myo-inositol 1-phosphate [endoplasmic reticulum] + ceramide-4 (C24) [endoplasmic reticulum] + 2 H+ [endoplasmic reticulum]
   Genes: ISC1

96. IPS phospholipase C (No1)
   H2O [endoplasmic reticulum] + inositol-P-ceramide D (C26) [endoplasmic reticulum] + 1.3228e-05 prot_P40015 [cytoplasm] → 1D-myo-inositol 1-phosphate [endoplasmic reticulum] + ceramide-4 (C26) [endoplasmic reticulum] + 2 H+ [endoplasmic reticulum]
   Genes: ISC1

97. serine palmitotransferase (arm)
   H+ + L-serine + palmitoyl-CoA → pmet_r_0993  (endoplasmic reticulum)
   Genes: (TSC3 and LCB2 and LCB1) or (LCB2 and LCB1)

98. serine palmitotransferase (No1)
   pmet_r_0993 [endoplasmic reticulum] + 0.00018038 prot_P25045 [cytoplasm] + 0.00018038 prot_P40970 [cytoplasm] + 0.00018038 prot_Q3E790 [cytoplasm] → 3-ketosphinganine [endoplasmic reticulum] + carbon dioxide [endoplasmic reticulum] + coenzyme A [endoplasmic reticulum]
   Genes: TSC3 and LCB2 and LCB1

99. 3-dehydrosphinganine reductase (No1)
   3-ketosphinganine [endoplasmic reticulum] + H+ [endoplasmic reticulum] + NADPH [endoplasmic reticulum] + 0.00025961 prot_P38342 [cytoplasm] → NADP(+) [endoplasmic reticulum] + sphinganine [endoplasmic reticulum]
   Genes: TSC10

100. serine palmitotransferase (No2)
   pmet_r_0993 [endoplasmic reticulum] + 0.00018038 prot_P25045 [cytoplasm] + 0.00018038 prot_P40970 [cytoplasm] → 3-ketosphinganine [endoplasmic reticulum] + carbon dioxide [endoplasmic reticulum] + coenzyme A [endoplasmic reticulum]
   Genes: LCB2 and LCB1

Genes: TSC10, SUR2, LAG1, LIP1, LAC1, YDC1, ISC1, YPC1, DPL1, TSC3, LCB2, LCB1, LCB3, YSR3, LCB5, LCB4

Subsystem: Sphingolipid metabolism